Ribosome 30S subunit in Candidatus Koribacter versatilis Ellin345

Genome GCF_000014005.1 (Acidobacteriota); 21 of 21 orthologous groups present.

- RpsA, Ribosomal protein S1 (COG0539): ACID345_RS09195 (WP_011522598.1, 539 aa), ACID345_RS24235 (WP_011525458.1, 609 aa)
- RpsB, Ribosomal protein S2 (COG0052): ACID345_RS02875 (WP_011521370.1, 301 aa)
- RpsC, Ribosomal protein S3 (COG0092): ACID345_RS06345 (WP_011522036.1, 223 aa)
- RpsD, Ribosomal protein S4 or related protein (COG0522): ACID345_RS06455 (WP_011522058.1, 209 aa)
- RpsE, Ribosomal protein S5 (COG0098): ACID345_RS06400 (WP_011522047.1, 169 aa)
- RpsF, Ribosomal protein S6 (COG0360): ACID345_RS23605 (WP_011525334.1, 147 aa)
- RpsG, Ribosomal protein S7 (COG0049): ACID345_RS06290 (WP_011522026.1, 157 aa)
- RpsH, Ribosomal protein S8 (COG0096): ACID345_RS06385 (WP_011522044.1, 133 aa)
- RpsI, Ribosomal protein S9 (COG0103): ACID345_RS02870 (WP_011521369.1, 131 aa)
- RpsJ, Ribosomal protein S10 (COG0051): ACID345_RS06310 (WP_041856353.1, 108 aa)
- RpsK, Ribosomal protein S11 (COG0100): ACID345_RS06445 (WP_011522056.1, 142 aa)
- RpsL, Ribosomal protein S12 (COG0048): ACID345_RS06285 (WP_011522025.1, 124 aa)
- RpsM, Ribosomal protein S13 (COG0099): ACID345_RS06440 (WP_011522055.1, 127 aa)
- RpsN, Ribosomal protein S14 (COG0199): ACID345_RS06380 (WP_041855500.1, 61 aa)
- RpsO, Ribosomal protein S15P/S13E (COG0184): ACID345_RS10255 (WP_011522796.1, 88 aa)
- RpsP, Ribosomal protein S16 (COG0228): ACID345_RS14805 (WP_041856749.1, 82 aa)
- RpsQ, Ribosomal protein S17 (COG0186): ACID345_RS06360 (WP_011522039.1, 101 aa)
- RpsR, Ribosomal protein S18 (COG0238): ACID345_RS27445 (WP_011525333.1, 123 aa)
- RpsS, Ribosomal protein S19 (COG0185): ACID345_RS06335 (WP_011522034.1, 96 aa)
- RpsT, Ribosomal protein S20 (COG0268): ACID345_RS18355 (WP_011524346.1, 89 aa)
- RpsU, Ribosomal protein S21 (COG0828): ACID345_RS06215 (WP_011522012.1, 65 aa)
